Redox Metabolism in Mycobacterium aromaticivorans JS19b1 JCM 16368
Subsystem of EMBL GEMs Mycobacterium aromaticivorans JS19b1 JCM 16368, a genome-scale metabolic model of Mycobacterium aromaticivorans JS19b1 JCM 16368. It holds 9 reactions and 12 genes.
The model file names no subsystems; reactions are grouped by the subsystem or pathway that their identifiers have in BiGG, VMH, KEGG or MetaCyc, so a group may be only a fragment of its pathway.

1. BMNMSHS
   Mycothiol (reduced) + Bimane → 2 H+ + Bimane conjugated mycothiol (mtb)  (cytosol)

2. Cys-1D-myo-inositol 2-deoxy-D-glucopyranoside synthase (CIGAMS)
   ATP + L-Cysteine + 1D-myo-inositol 2-deoxy-D-glucopyranoside → AMP + 2 H+ + Diphosphate + Cys-1D-myo-inositol 2-deoxy-D-glucopyranoside  (cytosol)
   Genes: WP_036344707.1

3. CYTBD2
   2 H+ [cytosol] + Menaquinol 8 [cytosol] + 0.5 O2 [cytosol] → H2O [cytosol] + Menaquinone 8 [cytosol] + 2 H+ [extracellular space]
   Genes: WP_036344726.1 and WP_036344727.1 and WP_036344728.1 and WP_036344729.1

4. MYCTR
   NADP+ + 2 Mycothiol (reduced) ⇌ H+ + NADPH + Mycothiol (oxidized - dimer)  (cytosol)
   Genes: WP_036338852.1

5. MYCTR2
   Oxidized glutathione + 2 Mycothiol (reduced) ⇌ 2 Reduced glutathione + Mycothiol (oxidized - dimer)  (cytosol)
   Genes: WP_036338852.1

6. Peroxidase (multiple substrates) (PRDX), EC 1.11.1.7
   Hydrogen peroxide + Methanol → Formaldehyde + 2 H2O  (cytosol)
   Genes: WP_036345177.1

7. Aldehyde dehydrogenase  formaldehyde  NAD (ALDD1), EC 1.2.1.46
   Formaldehyde + H2O + NAD+ → Formate + 2 H+ + NADH  (cytosol)
   Genes: WP_036339347.1 or WP_036342725.1 or WP_036344564.1 or WP_036346776.1

8. FORMCOAL
   ATP + CoA + Formate → AMP + Formyl-CoA + Diphosphate  (cytosol)

9. Formyl coa hydrolase (FCOAH2), EC 3.1.2.10
   Formyl-CoA + H2O → CoA + Formate + H+  (cytosol)
   Genes: WP_036338322.1

Genes: WP_036339347.1, WP_036342725.1, WP_036344564.1, WP_036346776.1, WP_036344707.1, WP_036344726.1, WP_036344727.1, WP_036344728.1, WP_036344729.1, WP_036338322.1, WP_036338852.1, WP_036345177.1